Organism: Paenibacillus silvestris. Proteins placed by automatic annotation (unreviewed entries).

Sub-pathway: CO(2) and NH(3) from urea (urease route)
Step 1 of 1: urease (EC 3.5.1.5). Genes: ureB (GQF01_20875, A0A6L8V293), ureC (GQF01_20880, A0A6L8V2W7), ureA (GQF01_20870, A0A6L8V4M6)
  urea + 2 H2O + H(+) = hydrogencarbonate + 2 NH4(+) [RHEA:20557]

Pathway: urea degradation (nitrogen metabolism) in Paenibacillus silvestris.
